RNA processing > pre-RNA splicing > U2-type-intron-specific major spliceosome > U2 small nuclear ribonucleoprotein particle (snRNP) > splicing factor 3B complex > component SF3B4/SAP49
Arabidopsis thaliana, MapMan bin assignment (MapMan store resource 532)

Identifier: 16.1.1.2.4.4
Parent bin: RNA processing > pre-RNA splicing > U2-type-intron-specific major spliceosome > U2 small nuclear ribonucleoprotein particle (snRNP) > splicing factor 3B complex

Genes assigned to this bin (1):
- emb2444 (RNA-binding (RRM/RBD/RNP motifs) family protein)
